Starch and sucrose metabolism in unclassified Alistipes (metagenomic species pangenome msp_0326)
Subsystem of Gut microbiome atlas model msp_0326, a genome-scale metabolic model of unclassified Alistipes (metagenomic species pangenome msp_0326). It holds 17 reactions.
The model file names no subsystems; reactions are grouped by the subsystem or pathway that their identifiers have in BiGG, VMH, KEGG or MetaCyc, so a group may be only a fragment of its pathway.

1. alpha,alpha-Trehalose glucohydrolase (rxn00007), EC 3.2.1.28
   H2O + TRHL -> 2 D-Glucose  (cytosol)

2. Maltose:orthophosphate 1-beta-D-glucosyltransferase (rxn01132), EC 2.4.1.8
   Phosphate + H+ + Maltose <-> D-Glucose + beta-D-Glucose 1-phosphate  (cytosol)

3. Amylomaltase (maltotriose) (rxn08126), EC 2.4.1.25
   Maltose + Amylotriose <-> D-Glucose + Maltotetraose  (cytosol)

4. Amylomaltase (maltotetraose) (rxn08127), EC 2.4.1.25
   Maltose + Maltotetraose <-> D-Glucose + Maltopentaose  (cytosol)

5. Amylomaltase (maltopentaose) (rxn08128), EC 2.4.1.25
   Maltose + Maltopentaose <-> D-Glucose + Maltohexaose  (cytosol)

6. beta-D-Glucose 1-phosphate 1,6-phosphomutase (rxn01967), EC 5.4.2.6
   beta-D-Glucose 1-phosphate <-> beta-D-Glucose 6-phosphate  (cytosol)

7. beta-D-Glucoside glucohydrolase (rxn00020), EC 3.2.1.21
   H2O + CELB -> 2 beta-D-Glucose  (cytosol)

8. 1,4-beta-D-Glucan glucohydrolase (rxn00222), EC 3.2.1.74, 3.2.1.21
   H2O + CELB -> 2 D-Glucose  (cytosol)

9. UDP-D-glucuronate carboxy-lyase (rxn01007), EC 4.1.1.35
   H+ + UDPglucuronate <-> CO2 + UDP-xylose  (cytosol)

10. UDPglucuronate 4-epimerase (rxn01008), EC 5.1.3.6
   UDPglucuronate <-> UDPgalacturonate  (cytosol)

11. Dextrin 6-alpha-D-glucanohydrolase (rxn06094), EC 3.2.1.33
   H2O + Starch -> D-Glucose + Amylose  (cytosol)

12. 1,4-alpha-D-Glucan:orthophosphate alpha-D-glucosyltransferase (rxn06096), EC 2.4.1.1
   Phosphate + H+ + Starch <-> Glucose-1-phosphate + Amylose  (cytosol)

13. ATP:alpha-D-glucose-1-phosphate adenyltransferase (rxn00695), EC 2.7.7.27
   ATP + Glucose-1-phosphate <-> PPi + ADPglucose  (cytosol)

14. Cyclomaltodextrin dextrin-hydrolase (decyclizing) (rxn06316), EC 3.2.1.54
   H2O + Cyclomaltodextrin -> Maltodextrin  (cytosol)

15. D-Glucoside glucohydrolase (rxn06403), EC 3.2.1.21
   H2O + D-Glucoside -> D-Glucose + ROH  (cytosol)

16. 1,4-alpha-D-Glucan maltohydrolase (rxn06097), EC 3.2.1.2
   Starch -> 4 D-Glucose + Maltose  (cytosol)

17. alpha-D-Glucoside glucohydrolase (rxn00022), EC 3.2.1.20
   H2O + Maltose -> 2 D-Glucose  (cytosol)